Organism: Mus musculus (translated from human by orthology)
Evidence: text mining, prediction, high-throughput screens or automatic expansion of pathway diagrams; not curated as such by hand

Text-mined or predicted regulation:
1. Transcription factors without a cited paper, each regulates transcription of [this gene product]: Arid3a, Atf3, Cdx2, Cebpb, Creb1, Elf3, Erg, Ets1, Fosl1, Fosl2, Foxa2, Foxj2, Foxm1, Foxo1, Gata6, Grhl2, Hnf1b, Hnf4g, Jun, Jund, Kdm5b, Klf4, Klf6, Maff, Mafg, Mafk, Max, Mbd1, Meis2, Mnt, Mybl2, Mycn, Myod1, Nfe2l2, Nfic, Nr1h2, Nr2f2, Nr2f6, Pbx2, Rfx5, Runx2, Rxra, Smad3, Snai2, Sox10, Sox13, Sox6, Tcf12, Tcf7l2, Tead4, Tfap4, Znf750 [ReMap, DoRothEA confidence D]; Cebpa, Egr1, Esr1, Fos, Foxa1, Gata2, Gata3, Prdm14, Sox2, Spi1, Stat1 [PAZAR, DoRothEA confidence D]; E2f1 [ENCODE-proximal, PAZAR, DoRothEA confidence D]; Hnf4a, Mitf, Tfap2c [PAZAR, ReMap, DoRothEA confidence B]; Kmt2a, Tcf4 [ARACNe-GTEx, ReMap, DoRothEA confidence C]; Nr3c1 [ARACNe-GTEx, HOCOMOCO, JASPAR, ReMap, DoRothEA confidence B]; Znf263 [HOCOMOCO, PAZAR, ReMap, DoRothEA confidence B]

Target: Asap2
Identifier: E9PX52